Staphyloxanthin biosynthesis in Salinicoccus cyprini

Class: Carotenoid biosynthesis. Proteins placed by automatic annotation (unreviewed entries).

Sub-pathway: staphyloxanthin from farnesyl diphosphate
Step 1 of 5: 4,4'-diapophytoene synthase (EC 2.5.1.96). Genes: FO441_06800 (A0A558AV62)
  2 (2E,6E)-farnesyl diphosphate = 15-cis-4,4'-diapophytoene + 2 diphosphate [RHEA:31547]

Not placed at a step:
Other members. Genes: FO441_10220 (A0A558AT12)
